Tryptophan metabolism in Panthera pardus
Subsystem of 9691 (GEMsforTrophicLevels), a genome-scale metabolic model of Panthera pardus. It holds 19 reactions and 24 genes.

1. HMR_3164, EC 4.2.1.17
   crotonyl-CoA + H2O => (S)-3-hydroxybutyryl-CoA  (mitochondria)
   Genes: HADHA and ECHS1 and EHHADH
   Evidence: PMID 1735445, 8012501, 8188243, 13295248

2. HMR_3166, EC 1.1.1.35, 1.1.1.211
   (S)-3-hydroxybutyryl-CoA + NAD+ => acetoacetyl-CoA + H+ + NADH  (mitochondria)
   Genes: (HSD17B10 or ENSPPRG00000023635) and HADHA and HADH
   Evidence: PMID 10231530, 10329704, 1651711, 1735445, 6773478, 7150615, 8188243, 8687463, 9553139

3. HMR_3885, EC 2.3.1.9
   acetoacetyl-CoA + CoA <=> 2 acetyl-CoA  (mitochondria)
   Genes: ACAT1
   Evidence: PMID 10064897, 10806397, 1121274, 11330060, 15733928, 1679347, 16927236, 17236799, 1735445, 1979337, 3194209, 6131897, 6378901, 7911016, 8241273, 3709573

4. HMR_4250
   2-amino-3-carboxymuconate semialdehyde => H+ + H2O + quinolinate  (cytosol)

5. HMR_8091, EC 4.1.1.28
   3-hydroxy-L-kynurenine + H+ => 3-hydroxykynurenamine + CO2  (cytosol)
   Genes: DDC

6. HMR_8092, EC 1.4.3.4
   3-hydroxykynurenamine + O2 => 4,8-dihydroxyquinoline + H+ + H2O2 + NH3  (cytosol)
   Genes: MAOB or MAOA

7. HMR_8563, EC 1.2.1.4, 1.2.1.5
   H2O + indole-3-acetaldehyde + NAD+ => 2 H+ + indoleacetate + NADH  (mitochondria)
   Genes: ALDH7A1 or ALDH2 or ALDH1B1

8. HMR_8564, EC 2.6.1.7
   AKG + kynurenine => 4-(2-aminophenyl)-2,4-dioxobutanoate + glutamate  (cytosol)
   Genes: AADAT or KYAT1 or KYAT3

9. HMR_8565
   4-(2-aminophenyl)-2,4-dioxobutanoate => 4-hydroxy-2-quinolinecarboxylic acid + H2O  (cytosol)

10. HMR_8566, EC 1.14.14.1
   H+ + melatonin + NADPH + O2 => 6-hydroxymelatonin + H2O + NADP+  (cytosol)
   Genes: CYP1B1 or CYP1A1 or CYP1A2

11. RE2426, EC 3.4.21.59
   H2O + melatonin <=> 6-hydroxymelatonin + 2 H+  (cytosol)
   Evidence: PMID 12044950

12. Kynurenine-Oxoglutarate Transaminase, EC 2.6.1.7
   AKG + kynurenine <=> glutamate + H2O + 4-hydroxy-2-quinolinecarboxylic acid  (mitochondria)
   Genes: AADAT or KYAT3
   Evidence: PMID 10756023

13. Kynurenine-Oxoglutarate Transaminase, EC 2.6.1.7
   AKG + 3-hydroxy-L-kynurenine <=> glutamate + H2O + xanthurenate  (mitochondria)
   Genes: AADAT
   Evidence: PMID 10559215, 8908429

14. Alcohol Dehydrogenase, EC 1.1.1.1
   NADP+ + 5-hydroxytryptophol <=> H+ + NADPH + 5-hydroxyindoleacetaldehyde  (mitochondria)
   Genes: ADHFE1
   Evidence: PMID 10336614

15. 5-Hydroxyindoleacetaldehyde:NAD+ Oxidoreductase, Mitochondrial, EC 1.5.1.12
   H2O + NAD+ + 5-hydroxyindoleacetaldehyde => 2 H+ + NADH + 5-hydroxyindoleacetate  (mitochondria)
   Genes: ALDH4A1 or ALDH2 or ALDH1B1
   Evidence: PMID 11306106

16. RE2439, EC 2.5.1.18
   4 H+ + 3 melatonin + 4 O2- => 3 formyl-N-acetyl-5-methoxykynurenamine + 2 H2O  (cytosol)
   Evidence: PMID 12044950

17. Glutathione Transferase, EC 2.5.1.18
   GSH + 3-hydroxykynurenine-O-beta-D-glucoside <=> H2O + glutathionyl-3-hydroxykynurenine glucoside  (mitochondria)
   Genes: GSTZ1 or MGST1 or GSTK1
   Evidence: PMID 10409626

18. RE2601C, EC 3.4.15.1
   H2O + melatonin <=> H+ + melatonin radical  (cytosol)
   Evidence: PMID 12044950

19. RE2746C
   melatonin radical => cyclic-3-hydroxymelatonin + H+  (cytosol)
   Evidence: PMID 12044950

Genes: HADHA, ECHS1, EHHADH, HSD17B10, ENSPPRG00000023635, HADH, ACAT1, DDC, MAOB, MAOA, ALDH7A1, ALDH2, ALDH1B1, AADAT, KYAT1, KYAT3, CYP1B1, CYP1A1, CYP1A2, ALDH4A1, ADHFE1, GSTZ1, MGST1, GSTK1